Organism: Oryza sativa Japonica Group
Source: MapMan bin assignment (MapMan store resource 541)

Genes assigned to this bin (178):
LOC107275355, LOC107275552, LOC107275668, LOC107275733, LOC107275851, LOC107275894, LOC107275987, LOC107276154, LOC107276250, LOC107276337, LOC107276551, LOC107276567, LOC107276663, LOC107276670, LOC107276693, LOC107276834, LOC107277078, LOC107277136, LOC107277392, LOC107277475, LOC107277553, LOC107277582, LOC107277594, LOC107278005, LOC107278038,
LOC107278079, LOC107278156, LOC107278374, LOC107278763, LOC112937659, LOC4323849, LOC4323850, LOC4324065, LOC4324327, LOC4324583, LOC4325038, LOC4325164, LOC4325750, LOC4325885, LOC4326144, LOC4326301, LOC4326315, LOC4326692, LOC4326959, LOC4327040, LOC4327324, LOC4327325, LOC4327431, LOC4327669, LOC4327679,
LOC4327781, LOC4327934, LOC4328080, LOC4328495, LOC4329008, LOC4329144, LOC4329217, LOC4329698, LOC4329910, LOC4330277, LOC4330462, LOC4330488, LOC4330593, LOC4330725, LOC4330791, LOC4331538, LOC4331776, LOC4331778, LOC4331887, LOC4332318, LOC4332635, LOC4332972, LOC4333025, LOC4333691, LOC4333965,
LOC4333984, LOC4334060, LOC4334181, LOC4334324, LOC4334429, LOC4334471, LOC4334540, LOC4335417, LOC4335553, LOC4335859, LOC4336235, LOC4336261, LOC4336634, LOC4336636, LOC4336685, LOC4336822, LOC4336865, LOC4337015, LOC4337107, LOC4337280, LOC4337537, LOC4337752, LOC4337905, LOC4338056, LOC4338155,
LOC4338459, LOC4338978, LOC4339235, LOC4340229, LOC4340382, LOC4340551, LOC4340749, LOC4341525, LOC4341704, LOC4342383, LOC4342572, LOC4342637, LOC4343509, LOC4343984, LOC4344627, LOC4345105, LOC4345571, LOC4345648, LOC4345836, LOC4345867, LOC4345892, LOC4345899, LOC4345984, LOC4346087, LOC4346166,
LOC4347032, LOC4347252, LOC4347355, LOC4347359, LOC4347431, LOC4347486, LOC4347540, LOC4347601, LOC4348490, LOC4349271, LOC4349351, LOC4349484, LOC4350228, LOC4350609, LOC4350864, LOC4350872, LOC4352709, LOC4352761, LOC9266252, LOC9266588, LOC9266799, LOC9267087, LOC9267196, LOC9267272, LOC9268477,
LOC9268995, LOC9269153, LOC9269440, LOC9269507, LOC9269572, LOC9269769, LOC9269854, LOC9270162, LOC9270770, LOC9271074, LOC9271209, LOC9271688, LOC9271931, LOC9272478, LOC_Os01g01840, LOC_Os01g09930, LOC_Os01g09940, LOC_Os03g19820, LOC_Os03g42100, LOC_Os04g47059, LOC_Os05g06520, LOC_Os07g28890, LOC_Os07g48900, LOC_Os09g20940, LOC_Os12g31430,
LOC_Os12g40630, LOC_Os12g40730, TDR

MapMan bin: RNA biosynthesis > transcriptional regulation > transcription factor (bHLH)
Identifier: 15.5.30
Parent bin: RNA biosynthesis > transcriptional regulation
